# Sulfur relay system - Leeuwenhoekiella palythoae
KEGG pathway lpal04122
Organism: Leeuwenhoekiella palythoae (Prokaryotes > Bacteria > Bacteroidota > Leeuwenhoekiella)
Projected from a reference pathway through KEGG orthologs, so not all of it need apply to this organism.
Only part of this genome's gene assignments is listed here.
Class: Genetic Information Processing > Folding, sorting and degradation

Ubiquitin and ubiquitin-like proteins (Ubls) are signalling messengers that control many cellular functions, such as cell proliferation, apoptosis, and DNA repair. It is suggested that Ub-protein modification evolved from prokaryotic sulfurtransfer systems. Molybdenum cofactor (Moco) and thiamin are sulfur-containing cofactors whose biosynthesis includes a key sulfur transfer step that uses unique sulfur carrier proteins, MoaD and ThiS. Ubiquitin, MoaD, and ThiS are all structurally related proteins whose C-termini are activated through adenylation by homologous E1-like enzymes. s2T biosynthesis may share similar chemistry with Moco and thiamin synthesis. In Saccharomyces cerevisiae, Urm1 and Uba4 function as part of a ubl protein conjugation system, though they have sequence homology to bacterial sulfur-transfer enzymes and the ability to function in sulfur transfer.

Interactions and regulation (reference wiring, genes placed by orthology):
  LDL79_15525 [iscS] activates LDL79_16500 [moeZR].

Genes:
  mnmA (LDL79_03445): tRNA 2-thiouridine(34) synthase MnmA [K00566; EC 2.8.1.13]
  LDL79_16505: molybdenum cofactor biosynthesis protein MoaE [K03635; EC 2.8.1.12]
  moaA (LDL79_16515): GTP 3',8-cyclase MoaA [K03639; EC 4.1.99.22]
  LDL79_15525: cysteine desulfurase [K04487; EC 2.8.1.7]
  LDL79_16500: HesA/MoeB/ThiF family protein [K21147; EC 2.7.7.80, 2.7.7.-, 2.8.1.11, 2.8.1.-]
